Lipoprotein biosynthesis (signal peptide cleavage) in Caldicellulosiruptor hydrothermalis 108

Class: Protein modification. Proteins placed by automatic annotation (unreviewed entries).

Other members. Genes: lspA (Calhy_1359, E4QAA5)
